Aromatic Compounds Degradation, B Ketoadipate pathway in Sanguibacter gelidistatuariae ISLP 3
Subsystem of EMBL GEMs Sanguibacter gelidistatuariae ISLP 3, a genome-scale metabolic model of Sanguibacter gelidistatuariae ISLP 3. It holds 5 reactions and 1 gene.
The model file names no subsystems; reactions are grouped by the subsystem or pathway that their identifiers have in BiGG, VMH, KEGG or MetaCyc, so a group may be only a fragment of its pathway.

reaction | equation | compartment | EC | gene rule | PMID
Dehydroshikimate dehydratase | 3-Dehydroshikimate -> H2O + 3,4-Dihydroxybenzoate | cytosol | 4.2.1.118 | - | -
Protocatechuate 3 4 dioxygenase | O2 + 3,4-Dihydroxybenzoate -> 2 H+ + Cis,cis-Butadiene-1,2,4-tricarboxylate | cytosol | 1.13.11.3 | - | -
MUCCY kt | H+ + Cis,cis-Butadiene-1,2,4-tricarboxylate -> 4-Carboxymuconolactone | cytosol | 5.5.1.2 | - | -
3-oxoadipate enol-lactone hydrolase | H2O + 5-Oxo-4,5-dihydrofuran-2-acetate -> H+ + 3-Oxoadipate | cytosol | 3.1.1.24 | WP_093185636.1 | -
3-oxoadipate CoA-transferase | Succinyl-CoA + 3-Oxoadipate -> 3-Oxoadipyl-CoA + Succinate | cytosol | 2.8.3.6 | - | -